Thiamine biosynthesis in Silvanigrella aquatica MWH-Nonnen-W8red

Genome GCF_001907975.1 (Bdellovibrionota); 5 of 11 orthologous groups present.

- ThiD, Hydroxymethylpyrimidine/phosphomethylpyrimidine kinase (COG0351; EC 2.7.1.49;EC 2.7.4.7): AXG55_RS08710 (WP_148697737.1, 275 aa)
- ThiS, Sulfur carrier protein ThiS (COG2104): AXG55_RS08720 (WP_148697739.1, 70 aa)
- ThiE, Thiamine monophosphate synthase (COG0352; EC 2.5.1.3): AXG55_RS08730 (WP_233231098.1, 211 aa)
- ThiG, Thiazole synthase ThiGH, ThiG subunit (COG2022; EC 2.8.1.10): AXG55_RS08725 (WP_148697740.1, 256 aa)
- ThiN, Thiamine pyrophosphokinase (COG1564; EC 2.7.6.2): AXG55_RS04180 (WP_148696877.1, 240 aa)
Not found in this genome: ThiC (COG0422), ThiI (COG0301), ThiH (COG1060), ThiL (COG0611), ThiM (COG2145), ThiR (COG1992)
